# Nucleotide excision repair - Betaproteobacteria bacterium GR16-43
KEGG pathway beba03420
Organism: Betaproteobacteria bacterium GR16-43 (Prokaryotes > Bacteria > Betaproteobacteria > unclassified Betaproteobacteria)
Projected from a reference pathway through KEGG orthologs, so not all of it need apply to this organism.
Class: Genetic Information Processing > Replication and repair

[Genes]
* BWI17_20490: transcription-repair coupling factor [K03723; EC 5.6.2.4]
* BWI17_02835: excinuclease ABC subunit A [K03701]
* BWI17_08975: excinuclease ABC subunit A [K03701]
* BWI17_15800: excinuclease ABC subunit B [K03702]
* BWI17_15385: excinuclease ABC subunit C [K03703]
* BWI17_04480: hypothetical protein [K03657; EC 5.6.2.4]
* BWI17_07130: DNA helicase UvrD [K03657; EC 5.6.2.4]
* BWI17_04455: DNA polymerase I [K02335; EC 2.7.7.7]
* ligA (BWI17_22150): DNA ligase (NAD(+)) LigA [K01972; EC 6.5.1.2]
